Organism: Mariniplasma anaerobium. Proteins placed by automatic annotation (unreviewed entries).

Member: phosphatidylglycerol--prolipoprotein diacylglyceryl transferase (EC 2.5.1.145). Genes: lgt (MPAN_000570, A0A7U9XVH9)
  L-cysteinyl-[prolipoprotein] + a 1,2-diacyl-sn-glycero-3-phospho-(1'-sn-glycerol) = an S-1,2-diacyl-sn-glyceryl-L-cysteinyl-[prolipoprotein] + sn-glycerol 1-phosphate + H(+) [RHEA:56712]

Pathway: lipoprotein biosynthesis (diacylglyceryl transfer) (protein modification) in Mariniplasma anaerobium.
